Pentose phosphate pathway in Geofilum rubicundum JCM 15548
Subsystem of EMBL GEMs Geofilum rubicundum JCM 15548, a genome-scale metabolic model of Geofilum rubicundum JCM 15548. It holds 10 reactions and 7 genes.
The model file names no subsystems; reactions are grouped by the subsystem or pathway that their identifiers have in BiGG, VMH, KEGG or MetaCyc, so a group may be only a fragment of its pathway.

reaction | equation | compartment | EC | gene rule | PMID
Beta-D-Glucose-6-phosphate NADP+ 1-oxoreductase | Nicotinamide adenine dinucleotide phosphate + Beta D glucose 6 phosphate => 6-phospho-D-glucono-1,5-lactone + H+ + Nicotinamide adenine dinucleotide phosphate - reduced | cytosol | 1.1.1.49 | - | -
6-phosphogluconolactonase | 6-phospho-D-glucono-1,5-lactone + H2O => 6-Phospho-D-gluconate + H+ | cytosol | 3.1.1.31 | WP_062122771.1 or WP_062128978.1 | -
Phosphogluconate dehydrogenase | 6-Phospho-D-gluconate + Nicotinamide adenine dinucleotide phosphate => CO2 + Nicotinamide adenine dinucleotide phosphate - reduced + D-Ribulose 5-phosphate | cytosol | 1.1.1.44 | - | -
Ribulose 5-phosphate 3-epimerase | D-Ribulose 5-phosphate <=> D-Xylulose 5-phosphate | cytosol | 5.1.3.1 | WP_062122287.1 | -
Transketolase | Alpha-D-Ribose 5-phosphate + D-Xylulose 5-phosphate <=> Glyceraldehyde 3-phosphate + Sedoheptulose 7-phosphate | cytosol | 2.2.1.1 | WP_062122199.1 | -
Transaldolase | Glyceraldehyde 3-phosphate + Sedoheptulose 7-phosphate <=> D-Erythrose 4-phosphate + D-Fructose 6-phosphate | cytosol | 2.2.1.2 | WP_062124974.1 | -
Sedoheptulose 1,7-bisphosphate D-glyceraldehyde-3-phosphate-lyase | Sedoheptulose 1,7-bisphosphate <=> Dihydroxyacetone phosphate + D-Erythrose 4-phosphate | cytosol | 4.1.2.13 | - | -
Transketolase | D-Erythrose 4-phosphate + D-Xylulose 5-phosphate <=> D-Fructose 6-phosphate + Glyceraldehyde 3-phosphate | cytosol | 2.2.1.1 | WP_062122199.1 | -
Phosphofructokinase (s7p) | ATP + Sedoheptulose 7-phosphate => ADP + H+ + Sedoheptulose 1,7-bisphosphate | cytosol | 2.7.1.11 | WP_062122766.1 | -
Ribose-5-phosphate isomerase | Alpha-D-Ribose 5-phosphate <=> D-Ribulose 5-phosphate | cytosol | 5.3.1.6 | WP_062127290.1 | -